Chromatin organisation > post-translational histone modification > histone lysine methylation > class-I histone methyltransferase activities > PRC2 histone methylation complex
Miscanthus sinensis, MapMan bin assignment (PLAZA 5.0)

Identifier: 12.3.3.2.1
Parent bin: Chromatin organisation > post-translational histone modification > histone lysine methylation > class-I histone methyltransferase activities
Child terms with annotated genes: Chromatin organisation > post-translational histone modification > histone lysine methylation > class-I histone methyltransferase activities > PRC2 histone methylation complex > VRN/FIS/EMF core subcomplexes (15); Chromatin organisation > post-translational histone modification > histone lysine methylation > class-I histone methyltransferase activities > PRC2 histone methylation complex > associated protein factors (27)

Chromatin organisation > post-translational histone modification > histone lysine methylation > class-I histone methyltransferase activities > PRC2 histone methylation complex > VRN/FIS/EMF core subcomplexes (15):
Misin18G056000 Misin01G140500 Misin02G133700 MisinT048700 Misin02G368300 Misin03G136300 Misin01G379900 Misin04G152700 Misin07G178700 Misin02G068600 MisinT048800 Misin01G088500 Misin19G056100 Misin07G178900 Misin12G011300

Chromatin organisation > post-translational histone modification > histone lysine methylation > class-I histone methyltransferase activities > PRC2 histone methylation complex > associated protein factors (27):
- Misin08G041900
- Misin07G138500
- Misin15G124400
- Misin05G157900
- MisinT488000
- Misin05G157800
- MisinT506300
- Misin16G261000
- MisinT487900
- Misin17G269300
- Misin17G050800
- Misin16G055100
- Misin14G104600
- Misin08G130100
- Misin05G168900
- Misin05G047400
- MisinT363300
- Misin05G182400
- Misin08G252100
- Misin07G334700
- Misin02G134300
- Misin13G051800
- Misin06G363700
- Misin07G456100
- Misin06G184200
- Misin07G041600
- MisinT261400
